Organism: BD1-7 clade bacterium. Proteins placed by automatic annotation (unreviewed entries).

Sub-pathway: L-threonine from L-aspartate
Step 1 of 5: aspartate kinase (EC 2.7.2.4). Genes: lysC (OPDIPICF_03735, A0A5S9NNL9)
  L-aspartate + ATP = 4-phospho-L-aspartate + ADP [RHEA:23776]
Step 2 of 5: aspartate-semialdehyde dehydrogenase (EC 1.2.1.11). Genes: asd (OPDIPICF_01171, A0A5S9PSQ9)
  L-aspartate 4-semialdehyde + phosphate + NADP(+) = 4-phospho-L-aspartate + NADPH + H(+) [RHEA:24284]
Step 3 of 5: homoserine dehydrogenase (EC 1.1.1.3). Genes: hom (OPDIPICF_00690, A0A5S9N440)
  L-homoserine + NAD(+) = L-aspartate 4-semialdehyde + NADH + H(+) [RHEA:15757]
Step 4 of 5: homoserine kinase (EC 2.7.1.39). Genes: thrB (OPDIPICF_01838, A0A5S9QG25)
  L-homoserine + ATP = O-phospho-L-homoserine + ADP + H(+) [RHEA:13985]
Step 5 of 5: threonine synthase (EC 4.2.3.1). Genes: thrC (OPDIPICF_00691, A0A5S9N615)
  O-phospho-L-homoserine + H2O = L-threonine + phosphate [RHEA:10840]

Pathway: L-threonine biosynthesis (amino-acid biosynthesis) in BD1-7 clade bacterium.
